Campylobacter jejuni HF5-7-1

Carbohydrate-active enzymes of this genome, by CAZy family (locus or protein name [GenBank protein]).
Taxonomy ID: 197
Lineage: cellular organisms; Bacteria; Pseudomonadati; Campylobacterota; Epsilonproteobacteria; Campylobacterales; Campylobacteraceae; Campylobacter
Glycoside Hydrolases (GH) in 3 proteins; GlycosylTransferases (GT) in 24 proteins; Carbohydrate Esterases (CE) in 1 proteins; Carbohydrate-Binding Modules (CBM) in 1 proteins

GH23
  BD29_04025 [APU81906.1]
GH23+CBM50
  BD29_03125 [APU80900.1]
GHnc
  BD29_07345 [APU81692.1]
GT2
  BD29_05525 [APU81347.1]
  BD29_06925 [APU81611.1]
  BD29_05530 [APU81348.1]
  BD29_05515 [APU81345.1]
  BD29_05545 (fragment) [APU81351.1]
  BD29_06920 [APU81610.1]
  BD29_05480 [APU81338.1]
GT4
  BD29_05485 [APU81339.1]
  BD29_05475 [APU81337.1]
  BD29_05520 [APU81346.1]
  BD29_05465 [APU81335.1]
GT9
  BD29_05550 [APU81352.1]
  BD29_05505 [APU81343.1]
GT19
  BD29_01360 [APU80569.1]
GT25
  BD29_05555 [APU81353.1]
GT28
  BD29_05020 [APU81250.1]
GT30
  BD29_03470 [APU80966.1]
GT51
  BD29_02465 [APU80772.1]
GT66
  BD29_05470 [APU81336.1]
GT107+GT107
  BD29_06820 [APU81592.1]
GT119
  BD29_06210 [APU81477.1]
  BD29_05015 [APU81249.1]
GTnc
  BD29_06335 [APU81498.1]
  BD29_06930 [APU81612.1]
CE11
  BD29_00670 [APU80438.1]